A KEGG organism pathway
Organism: Rickettsia tillamookensis (Prokaryotes > Bacteria > Alphaproteobacteria > Rickettsia)
Projected from a reference pathway through KEGG orthologs, so not all of it need apply to this organism.

Interactions and regulation (reference wiring, genes placed by orthology):
* Key: -> activation, -| inhibition, => induced expression, =| repressed expression, --- binding, -+- dissociation, ..> indirect effect, -/- lost interaction, ... state change.
* Lipopolysaccharide is linked to the complex of btuD + H6P87_00004 [wzm] (relation type not given)
* Lipoprotein is linked to the complex of lolD + lolC (relation type not given)
* Lipopolysaccharide is linked to the complex of lptB + H6P87_01216 [lptG] + H6P87_01359 [lptF] (relation type not given)
* Heme is linked to the complex of ccmA + H6P87_00362 [ccmB] + ccmC (relation type not given)
* Phospholipid is linked to the complex of mkl + mlaE + H6P87_00130 [mlaC] + mlaD (relation type not given)
* Zinc cation is linked to the complex of znuC + znuB + znuA (relation type not given)
* Biotin is linked to bioY/H6P87_00696 [bioY] (relation type not given)
* Biotin is linked to bioY/H6P87_00696 [bioY] (relation type not given)

Genes:
* H6P87_00130: hypothetical protein [K07323]
* mlaD (H6P87_01148): putative phospholipid ABC transporter-binding protein MlaD [K02067]
* mlaE (H6P87_00134): putative phospholipid ABC transporter permease protein MlaE [K02066]
* mkl (H6P87_00135): putative ribonucleotide transport ATP-binding protein mkl [K02065]
* znuA (H6P87_00020): High-affinity zinc uptake system protein ZnuA [K09815]
* znuB (H6P87_00990): High-affinity zinc uptake system membrane protein ZnuB [K09816]
* znuC (H6P87_01307): Zinc import ATP-binding protein ZnuC [K09817; EC 7.2.2.20]
* bioY (H6P87_00466): Biotin transporter BioY [K03523]
* H6P87_00696: hypothetical protein [K03523]
* H6P87_00004: hypothetical protein [K09690]
* btuD (H6P87_00003): Vitamin B12 import ATP-binding protein BtuD [K09691; EC 7.5.2.14]
* lolC (H6P87_01113): Lipoprotein-releasing system transmembrane protein LolC [K09808]
* lolD (H6P87_01114): Lipoprotein-releasing system ATP-binding proteinLolD [K09810; EC 7.6.2.-]
* ccmC (H6P87_01302): Heme exporter protein C [K02195]
* H6P87_00362: hypothetical protein [K02194]
* ccmA (H6P87_01244): Cytochrome c biogenesis ATP-binding export protein CcmA [K02193; EC 7.6.2.5]
* H6P87_01359: hypothetical protein [K07091]
* H6P87_01216: hypothetical protein [K11720]
* lptB (H6P87_00674): Lipopolysaccharide export system ATP-binding protein LptB [K06861; EC 7.5.2.5]
* msbA (H6P87_00547): Lipid A export ATP-binding/permease protein MsbA [K11085; EC 7.5.2.6]
* atm1 (H6P87_00272): ATM1-type heavy metal exporter [K24821]
* prsD (H6P87_00450): Type I secretion system ATP-binding protein PrsD [K12536]

Compounds on the reference map, across all species:
Orthophosphate; L-Glutamate; D-Glucose; Heme; Manganese; Glycine; Zinc cation; L-Alanine; L-Lysine; L-Aspartate; Glutathione; Sulfate; L-Arginine; L-Glutamine; L-Serine; Copper; L-Ornithine; L-Phenylalanine; Urea; Nitrite; Sucrose; sn-Glycerol 3-phosphate; D-Fructose; Oligopeptide; Dipeptide; Choline; Glycerol; Biotin; D-Ribose; L-Leucine; Putrescine; L-Histidine; myo-Inositol; N-Acetyl-D-glucosamine; L-Proline; L-Amino acid; D-Mannose; Cobalt ion; D-Xylose; L-Valine; Cellobiose; L-Threonine; Maltose; Adenosine; Lactose; Nitrate; Taurine; Riboflavin; L-Arabinose; HCO3-; Nickel; Inosine; Uridine; Spermidine; Thiosulfate; Deoxyguanosine; D-Galacturonate; Lipopolysaccharide; Thiamine; Xylitol; Guanosine; Mannitol; L-Isoleucine; 5-Aminolevulinate; Pectate; Cytidine; Carnitine; L-Cystine; Raffinose; Erythritol; Deoxyuridine; Deoxyadenosine; Betaine; D-Sorbitol; D-Methionine; Phospholipid; Deoxycytidine; Choline sulfate; Cyclomaltodextrin; alpha,alpha-Trehalose; Orthophosphoric monoester; Hydroxyproline; Inositol 1-phosphate; 4-Trimethylammoniobutanoate; 4-Amino-5-hydroxymethyl-2-methylpyrimidine; Sodium cation; Cyanate; D-Allose; Phthalate; Xylobiose; Bacitracin; Chitobiose; Nopaline; D-Rhamnose; Xanthosine; Lipoprotein; Maltotriose; Maltodextrin; Oleandomycin; Isomaltotriose; Digalacturonate; 2-Aminoethylphosphonate; Galactose oligosaccharide; Methyl beta-D-galactoside; (E)-4-(Trimethylammonio)but-2-enoate; Octopine; Ciprofloxacin; Melibiose; Deoxyinosine; Vitamin B12; Fe(III)hydroxamate; Fe(III)dicitrate; Fe-enterobactin; Molybdate; Norfloxacin; Capsular polysaccharide; Lipo-oligosaccharide; Teichoic acid; Hemine; Sparfloxacin; Moxifloxacin; Polymyxin B; Colistin sulfate; Fe2+; Fe3+; Alkanesulfonate; Coelichelin; AI-2; Mannopine; Nickel(2+); N-Formyl-4-amino-5-aminomethyl-2-methylpyrimidine; alpha-1,5-L-Arabinobiose; alpha-1,5-L-Arabinotriose; alpha-1,5-L-Arabinotetraose; Aldotetraouronic acid; Tungstate; D-Galactofuranose; S-Methyl-L-cysteine; Maltotetraose

The pathway described above: ABC transporters - Rickettsia tillamookensis
KEGG pathway rtl02010
Class: Environmental Information Processing > Membrane transport

The ATP-binding cassette (ABC) transporters form one of the largest known protein families, and are widespread in bacteria, archaea, and eukaryotes. They couple ATP hydrolysis to active transport of a wide variety of substrates such as ions, sugars, lipids, sterols, peptides, proteins, and drugs. The structure of a prokaryotic ABC transporter usually consists of three components; typically two integral membrane proteins each having six transmembrane segments, two peripheral proteins that bind and hydrolyze ATP, and a periplasmic (or lipoprotein) substrate-binding protein. Many of the genes for the three components form operons as in fact observed in many bacterial and archaeal genomes. On the other hand, in a typical eukaryotic ABC transporter, the membrane spanning protein and the ATP-binding protein are fused, forming a multi-domain protein with the membrane-spanning domain (MSD) and the nucleotide-binding domain (NBD).
